Gravitropism under normal or artificial gravity environments

Organism: Camelina sativa
Source: Plant Reactome R-CST-9826798; GO: gravitropism (GO:0009630)

Inferred computationally, by protein orthology, from the curated rice pathway; names of forms and residue numbers follow that pathway's proteins.

Parent pathway: Responses to stimuli: abiotic stimuli and stresses
Child pathways:
- Regulation of seed germination and coleoptile growth under submergence and normal gravity environment
- Root gravitropism
- Shoot gravitropism: development, growth, and architecture of shoot in response to gravity

Genes (sub-pathways included) (389): Csa01g001320, Csa01g008680, Csa01g013550, Csa01g023510, Csa01g035280, Csa02g026920, Csa02g026940, Csa02g044730, Csa02g045000, Csa02g049620, Csa02g061520, Csa03g004400, Csa03g019510, Csa03g023050, Csa03g033390, Csa03g036970, Csa04g037670, Csa04g043840, Csa04g049890, Csa04g057300, Csa04g059210, Csa04g067670, Csa05g004280, Csa05g004290, Csa05g005660, Csa05g009740, Csa05g017660, Csa05g038540, Csa05g060660, Csa05g084920, Csa05g092310, Csa06g024740, Csa06g026120, Csa06g044110, Csa06g050970, Csa07g004450, Csa07g037690, Csa07g046810, Csa07g055020, Csa07g058980, Csa07g059350, Csa07g064370, Csa07g065570, Csa07g065750, Csa08g007180, Csa08g018860, Csa08g033330, Csa08g052870, Csa09g072020, Csa09g072130, Csa09g079950, Csa09g092320, Csa09g094470, Csa09g098880, Csa10g006730, Csa10g029790, Csa11g005010, Csa11g019070, Csa11g019080, Csa11g028210, Csa11g030310, Csa11g034060, Csa11g035380, Csa11g053550, Csa11g064380, Csa11g071040, Csa11g083410, Csa11g083670, Csa11g090640, Csa11g102710, Csa12g013110, Csa12g027700, Csa12g053360, Csa12g062830, Csa12g081820, Csa13g017930, Csa13g027890, Csa13g041350, Csa13g047020, Csa14g003170, Csa14g004380, Csa14g011020, Csa14g014520, Csa14g015540, Csa14g015550, Csa14g024570, Csa14g030460, Csa14g035230, Csa14g037850, Csa15g003480, Csa15g003880, Csa15g011050, Csa15g014520, Csa15g016340, Csa15g021740, Csa15g076840, Csa16g001200, Csa16g016990, Csa16g028540, Csa16g032310, Csa16g039000, Csa16g039240, Csa16g047770, Csa16g049540, Csa16g049910, Csa17g010590, Csa17g011910, Csa17g012580, Csa17g013090, Csa17g016840, Csa17g021320, Csa17g025020, Csa17g026790, Csa17g029420, Csa17g030300, Csa17g054310, Csa17g098180, Csa18g002440, Csa18g010020, Csa18g022870, Csa18g026090, Csa19g005790, Csa19g006200, Csa19g013100, Csa19g023720, Csa19g057880, Csa20g021580, Csa20g037840, Csa20g046070, Csa20g068780, Csa20g068930, DDF2, EXPA17, LOC104699452, LOC104699542, LOC104699796, LOC104699843, LOC104700333, LOC104700503, LOC104700587, LOC104700720, LOC104700936, LOC104701000, LOC104701094, LOC104701482, LOC104701718, LOC104701823, LOC104702245, LOC104702302, LOC104702414, LOC104702704, LOC104703146, LOC104703204, LOC104703778, LOC104703916, LOC104705794, LOC104705942, LOC104706243, LOC104706631, LOC104706736, LOC104707219, LOC104707287, LOC104708290, LOC104708398, LOC104708683, LOC104708758, LOC104710746, LOC104711738, LOC104712411, LOC104712730, LOC104712814, LOC104713206, LOC104713315, LOC104713610, LOC104713958, LOC104714281, LOC104714510, LOC104714648, LOC104714649, LOC104716184, LOC104716200, LOC104716458, LOC104716463, LOC104716888, LOC104717010, LOC104717716, LOC104717717, LOC104717718, LOC104717873, LOC104718398, LOC104718480, LOC104718505, LOC104718596, LOC104718679, LOC104719526, LOC104719618, LOC104719758, LOC104720835, LOC104721100, LOC104721240, LOC104721542, LOC104722176, LOC104722587, LOC104723227, LOC104723354, LOC104723423, LOC104724240, LOC104724312, LOC104725314, LOC104725707, LOC104725710, LOC104725874, LOC104726003, LOC104726228, LOC104726572, LOC104726685, LOC104726925, LOC104728648, LOC104729229, LOC104729505, LOC104729665, LOC104730136, LOC104730883, LOC104730886, LOC104731050, LOC104731647, LOC104731829, LOC104731903, LOC104733656, LOC104734388, LOC104734447, LOC104734825, LOC104735536, LOC104735685, LOC104735829, LOC104735984, LOC104736448, LOC104736461, LOC104736515, LOC104737101, LOC104737619, LOC104738394, LOC104738697, LOC104739286, LOC104739434, LOC104739478, LOC104739498, LOC104739546, LOC104739804, LOC104739906, LOC104740632, LOC104740783, LOC104740953, LOC104741266, LOC104741860, LOC104741958, LOC104742226, LOC104742240, LOC104742306, LOC104743112, LOC104743853, LOC104744241, LOC104744244, LOC104744971, LOC104745480, LOC104746448, LOC104746749, LOC104747469, LOC104747701, LOC104749273, LOC104749282, LOC104750921, LOC104751003, LOC104751062, LOC104751545, LOC104751815, LOC104752136, LOC104752298, LOC104752836, LOC104753071, LOC104753092, LOC104754201, LOC104754395, LOC104754413, LOC104754453, LOC104755071, LOC104755091, LOC104755149, LOC104755412, LOC104755424, LOC104756278, LOC104756956, LOC104757097, LOC104758004, LOC104758023, LOC104759014, LOC104759667, LOC104760304, LOC104760811, LOC104761184, LOC104761208, LOC104761373, LOC104761750, LOC104761782, LOC104762093, LOC104762207, LOC104762725, LOC104762899, LOC104763840, LOC104763843, LOC104764486, LOC104764503, LOC104764814, LOC104765013, LOC104765230, LOC104765922, LOC104766182, LOC104766673, LOC104767095, LOC104767217, LOC104767353, LOC104767840, LOC104768098, LOC104768547, LOC104768627, LOC104769010, LOC104769759, LOC104769937, LOC104770094, LOC104770279, LOC104770334, LOC104770449, LOC104770686, LOC104770818, LOC104770834, LOC104770878, LOC104770963, LOC104771542, LOC104771583, LOC104772023, LOC104772148, LOC104776212, LOC104776371, LOC104776445, LOC104776699, LOC104776818, LOC104777381, LOC104777629, LOC104777660, LOC104777713, LOC104780138, LOC104780429, LOC104780898, LOC104781023, LOC104781029, LOC104781668, LOC104782486, LOC104783047, LOC104783051, LOC104783062, LOC104783212, LOC104784417, LOC104784544, LOC104784821, LOC104784837, LOC104785102, LOC104785398, LOC104785431, LOC104786677, LOC104787439, LOC104787806, LOC104788334, LOC104788675, LOC104788760, LOC104789095, LOC104790544, LOC104791431, LOC104792031, LOC104792033, LOC104792417, LOC104792723, LOC104792865, LOC104792993, LOC104793192, LOC104793450, LOC104793453, LOC104793467, LOC104793742, LOC109129035
Oryza sativa Japonica Group genes: CPK13, CPK5, RBOHE, RBOHF